CTP biosynthesis via de novo pathway in Campylobacter geochelonis

Class: Pyrimidine metabolism. Proteins placed by automatic annotation (unreviewed entries).

Sub-pathway: UDP from UMP (UMPK route)
Step 1 of 1: UMP kinase (EC 2.7.4.22). Genes: pyrH (ERS672216_01812, A0A128EL91)
  UMP + ATP = UDP + ADP [RHEA:24400]

Sub-pathway: CTP from UDP
Step 2 of 2: CTP synthase (glutamine hydrolyzing) (EC 6.3.4.2). Genes: pyrG (ERS672216_00315, A0A128EBJ9)
  UTP + L-glutamine + ATP + H2O = CTP + L-glutamate + ADP + phosphate + 2 H(+) [RHEA:26426]
  UTP + NH4(+) + ATP = CTP + ADP + phosphate + 2 H(+) [RHEA:16597]
  L-glutamine + H2O = L-glutamate + NH4(+) [RHEA:15889]
